Organism: Butyrivibrio proteoclasticus. Proteins placed by automatic annotation (unreviewed entries).

Member: glucose-1-phosphate adenylyltransferase (EC 2.7.7.27). Genes: glgC (SAMN04487928_10741, A0A1I5SSF7), glgC (SAMN04487928_11563, A0A1I5V478)
  alpha-D-glucose 1-phosphate + ATP + H(+) = ADP-alpha-D-glucose + diphosphate [RHEA:12120]
Member: starch synthase (EC 2.4.1.21). Genes: glgA (SAMN04487928_12320, A0A1I5WJH9)
  [(1->4)-alpha-D-glucosyl](n) + ADP-alpha-D-glucose = [(1->4)-alpha-D-glucosyl](n+1) + ADP + H(+) [RHEA:18189]
Other members. Genes: SAMN04487928_102119 (A0A1I5QHE8), glgB (SAMN04487928_12433, A0A1I5WPT2)

Pathway: glycogen biosynthesis (glycan biosynthesis) in Butyrivibrio proteoclasticus.
